Cysteine and methionine metabolism - Phaeobacter porticola
KEGG pathway php00270
Organism: Phaeobacter porticola (Prokaryotes > Bacteria > Alphaproteobacteria > Phaeobacter)
Projected from a reference pathway through KEGG orthologs, so not all of it need apply to this organism.
Class: Metabolism > Amino acid metabolism

Cysteine and methionine are sulfur-containing amino acids. Cysteine is synthesized from serine through different pathways in different organism groups. In bacteria and plants, cysteine is converted from serine (via acetylserine) by transfer of hydrogen sulfide. In animals, methionine-derived homocysteine is used as sulfur source and its condensation product with serine (cystathionine) is converted to cysteine. Cysteine is metabolized to pyruvate in multiple routes. Methionine is an essential amino acid, which animals cannot synthesize. In bacteria and plants, methionine is synthesized from aspartate. S-Adenosylmethionine (SAM), synthesized from methionine and ATP, is a methyl group donor in many important transfer reactions including DNA methylation for regulation of gene expression. SAM may also be used to regenerate methionine in the methionine salvage pathway.

## Cysteine biosynthesis, serine => cysteine (module M00021, complete in this genome)
1) L-Serine <=> O-Acetyl-L-serine. L-Serine + Acetyl-CoA <=> O-Acetyl-L-serine + CoA (R00586, EC 2.3.1.30). Catalysed by serine O-acetyltransferase: PhaeoP97_01781.
2) O-Acetyl-L-serine + Hydrogen sulfide => L-Cysteine. O-Acetyl-L-serine + Hydrogen sulfide <=> L-Cysteine + Acetate (R00897, EC 2.5.1.47). Catalysed by cysteine synthase: cysK (PhaeoP97_01392).

## Methionine biosynthesis, aspartate => homoserine => methionine (module M00017, partly present)
1) L-Aspartate => 4-Phospho-L-aspartate. ATP + L-Aspartate <=> ADP + 4-Phospho-L-aspartate (R00480, EC 2.7.2.4). Catalysed by aspartate kinase: lysC (PhaeoP97_02220).
2) 4-Phospho-L-aspartate => L-Aspartate 4-semialdehyde. L-Aspartate 4-semialdehyde + Orthophosphate + NADP+ <=> 4-Phospho-L-aspartate + NADPH + H+ (R02291, EC 1.2.1.11). Catalysed by aspartate-semialdehyde dehydrogenase: asd (PhaeoP97_00135).
3) L-Aspartate 4-semialdehyde <=> L-Homoserine. L-Homoserine + NAD+ <=> L-Aspartate 4-semialdehyde + NADH + H+ (R01773, EC 1.1.1.3). Catalysed by homoserine dehydrogenase: hom (PhaeoP97_00829). Alternatively: L-Homoserine + NADP+ <=> L-Aspartate 4-semialdehyde + NADPH + H+ (R01775, EC 1.1.1.3). Catalysed by homoserine dehydrogenase: hom.
4) L-Homoserine <=> O-Succinyl-L-homoserine. Succinyl-CoA + L-Homoserine <=> CoA + O-Succinyl-L-homoserine (R01777, EC 2.3.1.46). Catalysed by homoserine O-succinyltransferase/O-acetyltransferase: metA (PhaeoP97_01455).
5) O-Succinyl-L-homoserine => L-Cystathionine. Reaction R03260. No gene is listed for this step.
6) From the product of step 3: L-Homoserine => O-Phospho-L-homoserine. Reaction R01771. No gene is listed for this step.
7) O-Phospho-L-homoserine => L-Cystathionine. Reaction R13363. No gene is listed for this step.
8) L-Cystathionine => L-Homocysteine. L-Cystathionine + H2O <=> L-Homocysteine + Ammonia + Pyruvate (R01286, EC 4.4.1.13). Catalysed by cysteine-S-conjugate beta-lyase: patB (PhaeoP97_00313).
9) L-Homocysteine => L-Methionine. 5-Methyltetrahydrofolate + L-Homocysteine <=> Tetrahydrofolate + L-Methionine (R00946, EC 2.1.1.13). Catalysed by 5-methyltetrahydrofolate--homocysteine methyltransferase: PhaeoP97_01335, PhaeoP97_01613. Alternatively: 5-Methyltetrahydropteroyltri-L-glutamate + L-Homocysteine <=> Tetrahydropteroyltri-L-glutamate + L-Methionine (R04405, EC 2.1.1.14). Catalysed by 5-methyltetrahydropteroyltriglutamate--homocysteine methyltransferase: PhaeoP97_01092.

## Methionine degradation (module M00035, partly present)
1) L-Methionine => S-Adenosyl-L-methionine. Orthophosphate + Diphosphate + S-Adenosyl-L-methionine <=> ATP + L-Methionine + H2O (R00177, EC 2.5.1.6). Catalysed by S-adenosylmethionine synthetase: metK (PhaeoP97_02876).
2) S-Adenosyl-L-methionine => S-Adenosyl-L-homocysteine. S-Adenosyl-L-methionine + DNA cytosine <=> S-Adenosyl-L-homocysteine + 5-Methylcytosine in DNA (R04858, EC 2.1.1.37). Catalysed by DNA (cytosine-5)-methyltransferase 1: naeIM (PhaeoP97_00905).
3) S-Adenosyl-L-homocysteine => L-Homocysteine. S-Adenosyl-L-homocysteine + H2O <=> Adenosine + L-Homocysteine (R00192, EC 3.13.2.1). Catalysed by adenosylhomocysteinase: ahcY (PhaeoP97_03404).
4) L-Serine + L-Homocysteine => L-Cystathionine. Reaction R01290. No gene is listed for this step.

## Further reactions
  S-Adenosyl-L-methionine => S-Adenosylmethioninamine. S-Adenosyl-L-methionine + H+ <=> S-Adenosylmethioninamine + CO2 (R00178, EC 4.1.1.50). Catalysed by S-adenosylmethionine decarboxylase: speH (PhaeoP97_01446).
  S-Adenosylmethioninamine => 5'-Methylthioadenosine. S-Adenosylmethioninamine + Putrescine <=> 5'-Methylthioadenosine + Spermidine (R01920, EC 2.5.1.16). Catalysed by spermidine synthase: speE (PhaeoP97_01445).
  5'-Methylthioadenosine => S-Methyl-5-thio-D-ribose 1-phosphate. 5'-Methylthioadenosine + Orthophosphate <=> Adenine + S-Methyl-5-thio-D-ribose 1-phosphate (R01402, EC 2.4.2.28). Catalysed by 5'-methylthioadenosine phosphorylase: PhaeoP97_02716; purine-nucleoside/S-methyl-5'-thioadenosine phosphorylase / adenosine deaminase: PhaeoP97_02346.
  S-Methyl-5-thio-D-ribose 1-phosphate <=> S-Methyl-5-thio-D-ribulose 1-phosphate (R04420, EC 5.3.1.23). Catalysed by methylthioribose-1-phosphate isomerase: mtnA (PhaeoP97_01632).
  L-Methionine => Methanethiol. L-Methionine + H2O <=> Methanethiol + Ammonia + 2-Oxobutanoate (R00654, EC 4.4.1.11). Catalysed by methionine-gamma-lyase: mdeA (PhaeoP97_01668).
  Methanethiol => L-Methionine. O-Acetyl-L-homoserine + Methanethiol <=> L-Methionine + Acetate (R00651, EC 2.5.1.49). Catalysed by O-acetylhomoserine (thiol)-lyase: PhaeoP97_02427.
  S-Adenosyl-L-methionine => N-Acyl-L-homoserine lactone + 5'-Methylthioadenosine. Acyl-[acyl-carrier protein] + S-Adenosyl-L-methionine <=> Acyl-carrier protein + 5'-Methylthioadenosine + N-Acyl-L-homoserine lactone (R08940, EC 2.3.1.184). Catalysed by acyl homoserine lactone synthase: raiI (PhaeoP97_02967).
  L-Homoserine => O-Acetyl-L-homoserine. Acetyl-CoA + L-Homoserine <=> CoA + O-Acetyl-L-homoserine (R01776, EC 2.3.1.31). Catalysed by homoserine O-succinyltransferase/O-acetyltransferase: metA.
  O-Acetyl-L-homoserine => L-Homocysteine. O-Acetyl-L-homoserine + Hydrogen sulfide <=> L-Homocysteine + Acetate (R01287, EC 2.5.1.49). Catalysed by O-acetylhomoserine (thiol)-lyase: PhaeoP97_02427.
  O-Acetyl-L-homoserine => L-Homocysteine. O-Acetyl-L-homoserine + Thiosulfate + Thioredoxin + H+ <=> L-Homocysteine + Sulfite + Thioredoxin disulfide + Acetate (R02026). Catalysed by O-acetylhomoserine (thiol)-lyase: PhaeoP97_02427.
  2-Oxobutanoate <=> (S)-2-Aminobutanoate. (S)-2-Aminobutanoate + 2-Oxoglutarate <=> 2-Oxobutanoate + L-Glutamate (R10991, EC 2.6.1.42). Catalysed by branched-chain amino acid aminotransferase: PhaeoP97_02954, ilvE (PhaeoP97_03312), PhaeoP97_03451.
  (S)-2-Aminobutanoate => gamma-L-Glutamyl-L-2-aminobutyrate. ATP + L-Glutamate + (S)-2-Aminobutanoate <=> ADP + Orthophosphate + gamma-L-Glutamyl-L-2-aminobutyrate (R10993, EC 6.3.2.2). Catalysed by glutamate---cysteine ligase: PhaeoP97_03061.
  O-Succinyl-L-homoserine => L-Homocysteine. O-Succinyl-L-homoserine + Hydrogen sulfide <=> L-Homocysteine + Succinate (R01288, EC 2.5.1.-). Catalysed by O-succinylhomoserine sulfhydrylase: metZ (PhaeoP97_02224).
  L-Cysteine <=> Pyruvate. L-Cysteine + H2O <=> Hydrogen sulfide + Pyruvate + Ammonia (R00782, EC 4.4.1.13). Catalysed by cysteine-S-conjugate beta-lyase: patB.
  3-Sulfino-L-alanine => 3-Sulfinylpyruvate. 3-Sulfino-L-alanine + 2-Oxoglutarate <=> 3-Sulfinylpyruvate + L-Glutamate (R02619, EC 2.6.1.1). Catalysed by aspartate aminotransferase: aatA_1 (PhaeoP97_02090), aatA_2 (PhaeoP97_04063); aspartate aminotransferase: tyrB (PhaeoP97_00564).
  Mercaptopyruvate => Pyruvate. Mercaptopyruvate + Thioredoxin <=> Hydrogen sulfide + Pyruvate + Thioredoxin disulfide (R03105, EC 2.8.1.2). Catalysed by thiosulfate/3-mercaptopyruvate sulfurtransferase: PhaeoP97_00563.
  L-Cysteine <=> Mercaptopyruvate. L-Cysteine + 2-Oxoglutarate <=> Mercaptopyruvate + Glutamate (R00896, EC 2.6.1.1). Catalysed by aspartate aminotransferase: aatA_1, aatA_2; aspartate aminotransferase: tyrB.
  L-Cysteate <=> 3-Sulfopyruvate. L-Cysteate + 2-Oxoglutarate <=> 3-Sulfopyruvate + L-Glutamate (R02433, EC 2.6.1.1). Catalysed by aspartate aminotransferase: aatA_1, aatA_2; aspartate aminotransferase: tyrB.
  L-Cystine => Thiocysteine. L-Cystine + H2O <=> Pyruvate + Ammonia + Thiocysteine (R02408, EC 4.4.1.13). Catalysed by cysteine-S-conjugate beta-lyase: patB.
  L-Serine => Dehydroalanine. L-Serine <=> Dehydroalanine + H2O (R00590, EC 4.3.1.17). Catalysed by L-serine dehydratase: tdcG (PhaeoP97_02247).
  O-Phospho-L-serine <=> 3-Phosphonooxypyruvate. O-Phospho-L-serine + 2-Oxoglutarate <=> 3-Phosphonooxypyruvate + L-Glutamate (R04173, EC 2.6.1.52). Catalysed by phosphoserine aminotransferase: serC (PhaeoP97_03521).
  3-Phosphonooxypyruvate <=> 3-Phospho-D-glycerate. 3-Phospho-D-glycerate + NAD+ <=> 3-Phosphonooxypyruvate + NADH + H+ (R01513, EC 1.1.1.95). Catalysed by D-3-phosphoglycerate dehydrogenase / 2-oxoglutarate reductase: serA (PhaeoP97_03520).
  O-Phospho-L-serine => L-Cysteine. O-Phospho-L-serine + Hydrogen sulfide <=> L-Cysteine + Orthophosphate (R07274, EC 2.5.1.47). Catalysed by cysteine synthase: cysK.
  L-Methionine S-oxide => L-Methionine. L-Methionine + Thioredoxin disulfide + H2O <=> L-Methionine S-oxide + Thioredoxin (R02025, EC 1.8.4.14). Catalysed by L-methionine (R)-S-oxide reductase: PhaeoP97_03227.
  (2R)-3-Sulfolactate <=> 3-Sulfopyruvate. (2R)-3-Sulfolactate + NAD+ <=> 3-Sulfopyruvate + NADH + H+ (R07136, EC 1.1.1.37). Catalysed by malate dehydrogenase: mdh (PhaeoP97_02991).
  (2R)-3-Sulfolactate <=> 3-Sulfopyruvate. (2R)-3-Sulfolactate + NADP+ <=> 3-Sulfopyruvate + NADPH + H+ (R07137, EC 1.1.1.338). Catalysed by (2R)-3-sulfolactate dehydrogenase (NADP+): PhaeoP97_03708.

## Compounds on the reference map, across all species
S-Adenosyl-L-methionine; S-Adenosyl-L-homocysteine; Pyruvate; L-Alanine; L-Aspartate; Glutathione; Sulfate; L-Serine; L-Methionine; Sulfite; L-Cysteine; 2-Oxobutanoate; L-Homocysteine; 5'-Methylthioadenosine; 3-Phospho-D-glycerate; L-Homoserine; Hydrogen sulfide; Methanethiol; L-Aspartate 4-semialdehyde; L-Cystine; L-Cysteate; 3-Sulfino-L-alanine; D-Cysteine; Mercaptopyruvate; O-Acetyl-L-serine; O-Phospho-L-serine; O-Acetyl-L-homoserine; O-Succinyl-L-homoserine; S-Adenosylmethioninamine; 4-Methylthio-2-oxobutanoic acid; 1-Aminocyclopropane-1-carboxylate; L-Homocystine; Thiocysteine; Dehydroalanine; L-Cystathionine; (S)-2-Aminobutanoate; L-Methionine S-oxide; 4-Phospho-L-aspartate; 5-Methylthio-D-ribose; N-Formylmethionine; 3-Phosphonooxypyruvate; S-Inosyl-L-homocysteine; S-Ribosyl-L-homocysteine; S-Methyl-5-thio-D-ribose 1-phosphate; S-Methyl-5-thio-D-ribulose 1-phosphate; Nicotianamine; Aminoacyl-L-methionine; S-Glutathionyl-L-cysteine; 3-Sulfinylpyruvate; 3-Sulfopyruvate; 3-Mercaptolactate; S-Sulfo-L-cysteine; Ethylene; 3-(Methylthio)propanoate; Sulfur dioxide; 1-Deoxy-D-xylulose 5-phosphate; HSO3-; (S)-3-Sulfolactate; (2R)-3-Sulfolactate; 1,2-Dihydroxy-5-(methylthio)pent-1-en-3-one; 2,3-Diketo-5-methylthiopentyl-1-phosphate; 2-Hydroxy-3-keto-5-methylthiopentenyl-1-phosphate; N-Acyl-L-homoserine lactone; 5'-S-Methyl-5'-thioinosine; gamma-L-Glutamyl-L-2-aminobutyrate; Ophthalmate; S-Methyl-1-thio-D-xylulose 5-phosphate

## Modules complete in this genome
  Cysteine biosynthesis, serine => cysteine (M00021)

## Related pathways
  Glycolysis / Gluconeogenesis; Alanine, aspartate and glutamate metabolism; Glycine, serine and threonine metabolism; Valine, leucine and isoleucine biosynthesis; Taurine and hypotaurine metabolism; Glutathione metabolism; Pyruvate metabolism; Propanoate metabolism; Pantothenate and CoA biosynthesis; Terpenoid backbone biosynthesis; Sulfur metabolism
